Organism: Corallococcus exercitus. Proteins placed by automatic annotation (unreviewed entries).

Sub-pathway: FMN from riboflavin (ATP route)
Step 1 of 1: riboflavin kinase (EC 2.7.1.26); FAD synthase (EC 2.7.7.2). Genes: HMI49_08000 (A0A3A8HRU7)
  riboflavin + ATP = FMN + ADP + H(+) [RHEA:14357]
  FMN + ATP + H(+) = FAD + diphosphate [RHEA:17237]

Pathway: FMN biosynthesis (cofactor biosynthesis) in Corallococcus exercitus.
